Organism: Modicisalibacter ilicicola DSM 19980. Proteins placed by automatic annotation (unreviewed entries).

Member: phosphogluconate dehydratase (EC 4.2.1.12). Genes: edd (SAMN02745148_00335, A0A1M4T4C1)
  6-phospho-D-gluconate = 2-dehydro-3-deoxy-6-phospho-D-gluconate + H2O [RHEA:17277]

Pathway: Entner-Doudoroff pathway (carbohydrate metabolism) in Modicisalibacter ilicicola DSM 19980.
